One subsystem of Gut microbiome atlas model msp_0790, a genome-scale metabolic model of unclassified Clostridiales 4 (metagenomic species pangenome msp_0790): 6 reactions.
The model file names no subsystems; reactions are grouped by the subsystem or pathway that their identifiers have in BiGG, VMH, KEGG or MetaCyc, so a group may be only a fragment of its pathway.

- 2-Oxoglutarate + L-Leucine <=> L-Glutamate + 4MOP in the cytosol. L-Leucine:2-oxoglutarate aminotransferase (EC 2.6.1.42, 2.6.1.6, 2.6.1.67), no gene assigned.
- 2-Oxoglutarate + L-Valine <=> L-Glutamate + 3-Methyl-2-oxobutanoate in the cytosol. L-Valine:2-oxoglutarate aminotransferase (EC 2.6.1.42, 2.6.1.6), no gene assigned.
- 2-Oxoglutarate + L-Isoleucine <=> L-Glutamate + 3MOP in the cytosol. L-Isoleucine:2-oxoglutarate aminotransferase (EC 2.6.1.42), no gene assigned.
- CoA + 3MOP + 2 Oxidizedferredoxin <=> CO2 + H+ + 2-Methylbutyryl-CoA + 2 Reducedferredoxin in the cytosol. (S)-3-methyl-2-oxopentanoate:ferredoxin oxidoreductase(decarboxylating (EC 1.2.7.7), no gene assigned.
- CoA + 3-Methyl-2-oxobutanoate + 2 Oxidizedferredoxin <=> CO2 + H+ + Isobutyryl-CoA + 2 Reducedferredoxin in the cytosol. 3-methyl-2-oxobutanoate:ferredoxin oxidoreductase(decarboxylating (EC 1.2.7.7), no gene assigned.
- CoA + 4MOP + 2 Oxidizedferredoxin <=> CO2 + H+ + Isovaleryl-CoA + 2 Reducedferredoxin in the cytosol. 4-methyl-2-oxopentanoate:ferredoxin oxidoreductase (decarboxylating (EC 1.2.7.7), no gene assigned.

Subsystem: Valine, leucine and isoleucine degradation